Organism: [Clostridium] cellulosi. Proteins placed by automatic annotation (unreviewed entries).

Sub-pathway: chorismate from D-erythrose 4-phosphate and phosphoenolpyruvate
Step 2 of 7: 3-dehydroquinate synthase (EC 4.2.3.4). Genes: aroB (CCDG5_1831, A0A078KV01)
  7-phospho-2-dehydro-3-deoxy-D-arabino-heptonate = 3-dehydroquinate + phosphate [RHEA:21968]
Step 3 of 7: 3-dehydroquinate dehydratase (EC 4.2.1.10). Genes: aroQ (CCDG5_0481, A0A078KR66)
  3-dehydroquinate = 3-dehydroshikimate + H2O [RHEA:21096]
Step 4 of 7: shikimate dehydrogenase (NADP(+)) (EC 1.1.1.25). Genes: aroE (CCDG5_1571, A0A078KLQ9)
  shikimate + NADP(+) = 3-dehydroshikimate + NADPH + H(+) [RHEA:17737]
Step 5 of 7: shikimate kinase (EC 2.7.1.71). Genes: aroK (CCDG5_1570, A0A078KU17)
  shikimate + ATP = 3-phosphoshikimate + ADP + H(+) [RHEA:13121]
Step 6 of 7: 3-phosphoshikimate 1-carboxyvinyltransferase (EC 2.5.1.19). Genes: aroA (CCDG5_1830, A0A078KRA5)
  3-phosphoshikimate + phosphoenolpyruvate = 5-O-(1-carboxyvinyl)-3-phosphoshikimate + phosphate [RHEA:21256]
Step 7 of 7: chorismate synthase (EC 4.2.3.5). Genes: aroC (CCDG5_1829, A0A078KR11)
  5-O-(1-carboxyvinyl)-3-phosphoshikimate = chorismate + phosphate [RHEA:21020]

Pathway: chorismate biosynthesis (metabolic intermediate biosynthesis) in [Clostridium] cellulosi.
